Organism: Marichromatium purpuratum 984. Proteins placed by automatic annotation (unreviewed entries).

Sub-pathway: IMP from 5-formamido-1-(5-phospho-D-ribosyl)imidazole-4-carboxamide
Step 1 of 1: IMP cyclohydrolase (EC 3.5.4.10); phosphoribosylaminoimidazolecarboxamide formyltransferase (EC 2.1.2.3). Genes: purH (MARPU_01070, W0DZ93)
  IMP + H2O = 5-formamido-1-(5-phospho-D-ribosyl)imidazole-4-carboxamide [RHEA:18445]
  (6R)-10-formyltetrahydrofolate + 5-amino-1-(5-phospho-beta-D-ribosyl)imidazole-4-carboxamide = 5-formamido-1-(5-phospho-D-ribosyl)imidazole-4-carboxamide + (6S)-5,6,7,8-tetrahydrofolate [RHEA:22192]

Sub-pathway: N(1)-(5-phospho-D-ribosyl)glycinamide from 5-phospho-alpha-D-ribose 1-diphosphate
Step 1 of 2: amidophosphoribosyltransferase (EC 2.4.2.14). Genes: purF (MARPU_06790, W0E303)
  5-phospho-beta-D-ribosylamine + L-glutamate + diphosphate = 5-phospho-alpha-D-ribose 1-diphosphate + L-glutamine + H2O [RHEA:14905]
Step 2 of 2: phosphoribosylamine--glycine ligase (EC 6.3.4.13). Genes: purD (MARPU_01060, W0E0F5)
  5-phospho-beta-D-ribosylamine + glycine + ATP = N(1)-(5-phospho-beta-D-ribosyl)glycinamide + ADP + phosphate + H(+) [RHEA:17453]

Sub-pathway: N(2)-formyl-N(1)-(5-phospho-D-ribosyl)glycinamide from N(1)-(5-phospho-D-ribosyl)glycinamide (10-formyl THF route)
Step 1 of 1: phosphoribosylglycinamide formyltransferase 1 (EC 2.1.2.2). Genes: purN (MARPU_07890, W0E3K8)
  N(1)-(5-phospho-beta-D-ribosyl)glycinamide + (6R)-10-formyltetrahydrofolate = N(2)-formyl-N(1)-(5-phospho-beta-D-ribosyl)glycinamide + (6S)-5,6,7,8-tetrahydrofolate + H(+) [RHEA:15053]

Sub-pathway: N(2)-formyl-N(1)-(5-phospho-D-ribosyl)glycinamide from N(1)-(5-phospho-D-ribosyl)glycinamide (formate route)
Step 1 of 1: phosphoribosylglycinamide formyltransferase 2 (EC 6.3.1.21). Genes: purT (MARPU_12850, W0E1N4)
  N(1)-(5-phospho-beta-D-ribosyl)glycinamide + formate + ATP = N(2)-formyl-N(1)-(5-phospho-beta-D-ribosyl)glycinamide + ADP + phosphate + H(+) [RHEA:24829]

Sub-pathway: 5-amino-1-(5-phospho-D-ribosyl)imidazole from N(2)-formyl-N(1)-(5-phospho-D-ribosyl)glycinamide
Step 1 of 2: phosphoribosylformylglycinamidine synthase (EC 6.3.5.3). Genes: purL (MARPU_10595, W0E4X9)
  N(2)-formyl-N(1)-(5-phospho-beta-D-ribosyl)glycinamide + L-glutamine + ATP + H2O = 2-formamido-N(1)-(5-O-phospho-beta-D-ribosyl)acetamidine + L-glutamate + ADP + phosphate + H(+) [RHEA:17129]
Step 2 of 2: phosphoribosylformylglycinamidine cyclo-ligase (EC 6.3.3.1). Genes: purM (MARPU_07895, W0DYW3)
  2-formamido-N(1)-(5-O-phospho-beta-D-ribosyl)acetamidine + ATP = 5-amino-1-(5-phospho-beta-D-ribosyl)imidazole + ADP + phosphate + H(+) [RHEA:23032]

Sub-pathway: 5-amino-1-(5-phospho-D-ribosyl)imidazole-4-carboxylate from 5-amino-1-(5-phospho-D-ribosyl)imidazole (N5-CAIR route)
Step 1 of 2: 5-(carboxyamino)imidazole ribonucleotide synthase (EC 6.3.4.18). Genes: purK (MARPU_01035, W0E0F0)
  5-amino-1-(5-phospho-beta-D-ribosyl)imidazole + hydrogencarbonate + ATP = 5-carboxyamino-1-(5-phospho-D-ribosyl)imidazole + ADP + phosphate + 2 H(+) [RHEA:19317]
Step 2 of 2: 5-(carboxyamino)imidazole ribonucleotide mutase (EC 5.4.99.18). Genes: purE (MARPU_01040, W0DVX4)
  5-carboxyamino-1-(5-phospho-D-ribosyl)imidazole + H(+) = 5-amino-1-(5-phospho-D-ribosyl)imidazole-4-carboxylate [RHEA:13193]

Sub-pathway: 5-amino-1-(5-phospho-D-ribosyl)imidazole-4-carboxamide from 5-amino-1-(5-phospho-D-ribosyl)imidazole-4-carboxylate
Step 1 of 2: phosphoribosylaminoimidazolesuccinocarboxamide synthase (EC 6.3.2.6). Genes: purC (MARPU_03525, W0E1R0)
  5-amino-1-(5-phospho-D-ribosyl)imidazole-4-carboxylate + L-aspartate + ATP = (2S)-2-[5-amino-1-(5-phospho-beta-D-ribosyl)imidazole-4-carboxamido]succinate + ADP + phosphate + 2 H(+) [RHEA:22628]
Step 2 of 2: adenylosuccinate lyase (EC 4.3.2.2). Genes: MARPU_11630 (W0E5T0)
  (2S)-2-[5-amino-1-(5-phospho-beta-D-ribosyl)imidazole-4-carboxamido]succinate = 5-amino-1-(5-phospho-beta-D-ribosyl)imidazole-4-carboxamide + fumarate [RHEA:23920]
  N(6)-(1,2-dicarboxyethyl)-AMP = fumarate + AMP [RHEA:16853]

Pathway: IMP biosynthesis via de novo pathway (purine metabolism) in Marichromatium purpuratum 984.
